Lipoprotein biosynthesis (N-acyl transfer) in Streptomyces shenzhenensis

Class: Protein modification. Proteins placed by automatic annotation (unreviewed entries).

Member: apolipoprotein N-acyltransferase (EC 2.3.1.269). Genes: lnt (CTZ28_26140, A0A3M0I4K1), lnt (CTZ28_21260, A0A3M0I6U7)
  N-terminal S-1,2-diacyl-sn-glyceryl-L-cysteinyl-[lipoprotein] + a glycerophospholipid = N-acyl-S-1,2-diacyl-sn-glyceryl-L-cysteinyl-[lipoprotein] + a 2-acyl-sn-glycero-3-phospholipid + H(+) [RHEA:48228]
